16S rRNA modification in Kitasatospora setae KM-6054

Genome GCF_000269985.1 (Actinomycetota); 11 of 16 orthologous groups present.

- RsmA, 16S rRNA A1518 and A1519 N6-dimethyltransferase RsmA/KsgA/DIM1 (COG0030; EC 2.1.1.182): KSE_RS22800 (WP_014137706.1, 294 aa), KSE_RS42655 (WP_014133730.1, 202 aa)
  adenosine(1518)/adenosine(1519) in 16S rRNA + 4 S-adenosyl-L-methionine = N(6)-dimethyladenosine(1518)/N(6)-dimethyladenosine(1519) in 16S rRNA + 4 S-adenosyl-L-homocysteine + 4 H(+)
- RsmB, 16S rRNA C967 or C1407 C5-methylase, RsmB/RsmF family (COG0144; EC 2.1.1.176): KSE_RS06670 (WP_014134523.1, 477 aa)
  cytidine(967) in 16S rRNA + S-adenosyl-L-methionine = 5-methylcytidine(967) in 16S rRNA + S-adenosyl-L-homocysteine + H(+)
- RsmC, 16S rRNA G1207 or 23S rRNA G1835 methylase RsmC/RlmG (COG2813; EC 2.1.1.172;EC 2.1.1.174): KSE_RS07345 (WP_014134651.1, 388 aa)
  guanosine(1207) in 16S rRNA + S-adenosyl-L-methionine = N(2)-methylguanosine(1207) in 16S rRNA + S-adenosyl-L-homocysteine + H(+); guanosine(1835) in 23S rRNA + S-adenosyl-L-methionine = N(2)-methylguanosine(1835) in 23S rRNA + S-adenosyl-L-homocysteine + H(+)
- RsmD, 16S rRNA G966 N2-methylase RsmD (COG0742; EC 2.1.1.171): KSE_RS25495 (WP_033259290.1, 194 aa)
  guanosine(966) in 16S rRNA + S-adenosyl-L-methionine = N(2)-methylguanosine(966) in 16S rRNA + S-adenosyl-L-homocysteine + H(+)
- RsmE, 16S rRNA U1498 N3-methylase RsmE (COG1385; EC 2.1.1.193): KSE_RS12575 (WP_014135693.1, 247 aa)
  uridine(1498) in 16S rRNA + S-adenosyl-L-methionine = N(3)-methyluridine(1498) in 16S rRNA + S-adenosyl-L-homocysteine + H(+)
- RsmG, 16S rRNA G527 N7-methylase RsmG (COG0357; EC 2.1.1.170): KSE_RS19315 (WP_014137014.1, 260 aa)
  guanosine(527) in 16S rRNA + S-adenosyl-L-methionine = N(7)-methylguanosine(527) in 16S rRNA + S-adenosyl-L-homocysteine
- RmsH, 16S rRNA C1402 N4-methylase RsmH (COG0275; EC 2.1.1.199): KSE_RS10485 (WP_014135272.1, 322 aa)
  cytidine(1402) in 16S rRNA + S-adenosyl-L-methionine = N(4)-methylcytidine(1402) in 16S rRNA + S-adenosyl-L-homocysteine + H(+)
- RsmI, 16S rRNA C1402 (ribose-2'-O) methylase RsmI (COG0313; EC 2.1.1.198): KSE_RS22775 (WP_033258365.1, 281 aa)
  cytidine(1402) in 16S rRNA + S-adenosyl-L-methionine = 2'-O-methylcytidine(1402) in 16S rRNA + S-adenosyl-L-homocysteine + H(+)
- RimM, 16S rRNA maturation factor RimM (COG0806): KSE_RS25635 (WP_014138266.1, 210 aa)
- RsuA, 16S rRNA U516 or 23S rRNA U2605 pseudouridylate synthase RsuA (COG1187; EC 5.4.99.19): KSE_RS28465 (WP_014138821.1, 428 aa)
  uridine(516) in 16S rRNA = pseudouridine(516) in 16S rRNA
- YbeY, 16S rRNA maturation RNase YbeY (COG0319): KSE_RS12530 (WP_014135684.1, 164 aa)
Not found in this genome: IMP4 (COG2136), Nop10 (COG2260), Tsr3 (COG2042), GAR1 (COG3277), RlmE (COG0293)
